A KEGG organism pathway
Organism: Pseudaeromonas aegiceratis (Prokaryotes > Bacteria > other Gammaproteobacteria > Pseudaeromonas)
Projected from a reference pathway through KEGG orthologs, so not all of it need apply to this organism.

Reactions
  D-Ornithine <=> 5-Amino-2-oxopentanoic acid. D-Ornithine + 2-Oxo acid <=> 5-Amino-2-oxopentanoic acid + D-Amino acid (R02459, EC 2.6.1.21). Catalysed by D-alanine transaminase: ABHF91_12745.
  D-Arginine <=> 5-Guanidino-2-oxopentanoate. D-Arginine + 2-Oxo acid <=> 5-Guanidino-2-oxopentanoate + D-Amino acid (R02924, EC 2.6.1.21). Catalysed by D-alanine transaminase: ABHF91_12745.
  L-Arginine <=> D-Arginine (R00567, EC 5.1.1.10). Catalysed by amino-acid racemase: ABHF91_16615.
  L-Alanine <=> D-Alanine (R00401, EC 5.1.1.1). Catalysed by alanine racemase: alr (ABHF91_12765), alr (ABHF91_13860).
  D-Alanine <=> Pyruvate. D-Alanine + 2-Oxoglutarate <=> Pyruvate + D-Glutamate (R01148, EC 2.6.1.21). Catalysed by D-alanine transaminase: ABHF91_12745.
  D-Alanine => D-Alanyl-D-alanine. ATP + 2 D-Alanine <=> ADP + Orthophosphate + D-Alanyl-D-alanine (R01150, EC 6.3.2.4). Catalysed by D-alanine-D-alanine ligase: ABHF91_16470.
  D-Alanine <=> Pyruvate. D-Amino acid + Pyruvate <=> 2-Oxo acid + D-Alanine (R01344, EC 2.6.1.21). Catalysed by D-alanine transaminase: ABHF91_12745.
  L-Glutamine <=> D-Glutamine (R00579, EC 5.1.1.10). Catalysed by amino-acid racemase: ABHF91_16615.
  D-Glutamate => UDP-N-acetylmuramoyl-L-alanyl-D-glutamate. ATP + UDP-N-acetylmuramoyl-L-alanine + D-Glutamate <=> ADP + Orthophosphate + UDP-N-acetylmuramoyl-L-alanyl-D-glutamate (R02783, EC 6.3.2.9). Catalysed by UDP-N-acetylmuramoylalanine--D-glutamate ligase: murD (ABHF91_15370).
  D-Glutamate => N-Acetyl-D-glutamate. D-Glutamate + Acetyl-CoA <=> N-Acetyl-D-glutamate + CoA (R13096, EC 2.3.1.-). Catalysed by D-glutamate N-acetyltransferase: ABHF91_03530, dgcN (ABHF91_12755).
  N-Acetyl-D-glutamate <=> N-Acetyl-L-glutamate (R13097, EC 5.1.1.25). Catalysed by L-Ala-D/L-Glu epimerase / N-acetyl-D-glutamate racemase: dgcA (ABHF91_03525), dgcA (ABHF91_12750).
  L-Glutamate <=> D-Glutamate (R00260, EC 5.1.1.3). Catalysed by glutamate racemase: murI (ABHF91_01160).
  L-Serine <=> D-Serine (R00589, EC 5.1.1.10). Catalysed by amino-acid racemase: ABHF91_16615.
  L-Ornithine <=> D-Ornithine (R00672, EC 5.1.1.10). Catalysed by amino-acid racemase: ABHF91_16615.
  D-Phenylalanine <=> Phenylpyruvate. D-Phenylalanine + 2-Oxoglutarate <=> Phenylpyruvate + D-Glutamate (R01582, EC 2.6.1.21). Catalysed by D-alanine transaminase: ABHF91_12745.
  L-Cysteine <=> D-Cysteine (R00903, EC 5.1.1.10). Catalysed by amino-acid racemase: ABHF91_16615.
  LL-2,6-Diaminoheptanedioate <=> meso-2,6-Diaminoheptanedioate (R02735, EC 5.1.1.7). Catalysed by diaminopimelate epimerase: dapF (ABHF91_16635).
  meso-2,6-Diaminoheptanedioate => L-Lysine. meso-2,6-Diaminoheptanedioate <=> L-Lysine + CO2 (R00451, EC 4.1.1.20). Catalysed by diaminopimelate decarboxylase: lysA (ABHF91_16640).
  L-Lysine <=> D-Lysine (R00460, EC 5.1.1.10). Catalysed by amino-acid racemase: ABHF91_16615.
  D-Lysine => 6-Amino-2-oxohexanoate. D-Lysine + 2-Oxo acid <=> 6-Amino-2-oxohexanoate + D-Amino acid (R02851, EC 2.6.1.21). Catalysed by D-alanine transaminase: ABHF91_12745.

Name of this pathway: D-Amino acid metabolism - Pseudaeromonas aegiceratis
KEGG pathway pagi00470
Class: Metabolism > Metabolism of other amino acids
